WALNUT_00026730 targets (part 2 of 2)
Juglans regia, PlantRegMap

Method: promoter scan with the factor's binding motif, no further support

Genes with the motif in their promoter, continued:
WALNUT_00016343, WALNUT_00030491, WALNUT_00006140, WALNUT_00004421, WALNUT_00009547, WALNUT_00013523, WALNUT_00017468, WALNUT_00021378, WALNUT_00019376, WALNUT_00005739, WALNUT_00007596, WALNUT_00005538, WALNUT_00002237, WALNUT_00030560, WALNUT_00028021, WALNUT_00021079, WALNUT_00004879, WALNUT_00009786, WALNUT_00007892, WALNUT_00015107, WALNUT_00005649, WALNUT_00011970, WALNUT_00018949, WALNUT_00007779, WALNUT_00005154,
WALNUT_00025054, WALNUT_00011758, WALNUT_00015713, WALNUT_00026773, WALNUT_00014880, WALNUT_00011522, WALNUT_00023001, WALNUT_00018734, WALNUT_00012857, WALNUT_00009676, WALNUT_00006193, WALNUT_00006812, WALNUT_00016618, WALNUT_00007497, WALNUT_00014125, WALNUT_00020950, WALNUT_00006040, WALNUT_00017414, WALNUT_00027183, WALNUT_00017542, WALNUT_00010578, WALNUT_00009501, WALNUT_00020512, WALNUT_00025515, WALNUT_00031156,
WALNUT_00007851, WALNUT_00026587, WALNUT_00024350, WALNUT_00022905, WALNUT_00027351, WALNUT_00009742, WALNUT_00013489, WALNUT_00003907, WALNUT_00019049, WALNUT_00013972, WALNUT_00021636, WALNUT_00001614, WALNUT_00019664, WALNUT_00022386, WALNUT_00005958, WALNUT_00030985, WALNUT_00020974, WALNUT_00010534, WALNUT_00022884, WALNUT_00024581, WALNUT_00014526, WALNUT_00022261, WALNUT_00022774, WALNUT_00020053, WALNUT_00021493,
WALNUT_00013936, WALNUT_00014635, WALNUT_00008889, WALNUT_00004620, WALNUT_00008413, WALNUT_00015312, WALNUT_00001149, WALNUT_00015109, WALNUT_00014417, WALNUT_00010879, WALNUT_00008874, WALNUT_00013596, WALNUT_00014311, WALNUT_00003845, WALNUT_00020088, WALNUT_00022343, WALNUT_00025852, WALNUT_00001190, WALNUT_00019997, WALNUT_00020930, WALNUT_00015972, WALNUT_00029253, WALNUT_00017567, WALNUT_00006669, WALNUT_00010276,
WALNUT_00022938, WALNUT_00010259, WALNUT_00000176, WALNUT_00005987, WALNUT_00020001, WALNUT_00020404, WALNUT_00029888, WALNUT_00024156, WALNUT_00025976, WALNUT_00029137, WALNUT_00015557, WALNUT_00016283, WALNUT_00014358, WALNUT_00011344, WALNUT_00007544, WALNUT_00018075, WALNUT_00015111, WALNUT_00016041, WALNUT_00013189, WALNUT_00010249, WALNUT_00002331, WALNUT_00017035, WALNUT_00014437, WALNUT_00022070, WALNUT_00010286,
WALNUT_00012939, WALNUT_00013214, WALNUT_00022977, WALNUT_00000981, WALNUT_00030976, WALNUT_00013521, WALNUT_00017562, WALNUT_00011767, WALNUT_00022296, WALNUT_00004897, WALNUT_00025926, WALNUT_00017926, WALNUT_00003316, WALNUT_00018950, WALNUT_00001819, WALNUT_00004663, WALNUT_00007056, WALNUT_00019422, WALNUT_00000914, WALNUT_00010806, WALNUT_00020543, WALNUT_00025172, WALNUT_00015292, WALNUT_00007405, WALNUT_00003034,
WALNUT_00014861, WALNUT_00028765, WALNUT_00002537, WALNUT_00014003, WALNUT_00021494, WALNUT_00023700, WALNUT_00002451, WALNUT_00008203, WALNUT_00015394, WALNUT_00024495, WALNUT_00004906, WALNUT_00004334, WALNUT_00011934, WALNUT_00017775, WALNUT_00030622, WALNUT_00009734, WALNUT_00005887, WALNUT_00010271, WALNUT_00031482, WALNUT_00023062, WALNUT_00018174, WALNUT_00025607, WALNUT_00009468, WALNUT_00017374, WALNUT_00029288,
WALNUT_00023502, WALNUT_00006157, WALNUT_00015110, WALNUT_00004602, WALNUT_00024461, WALNUT_00018825, WALNUT_00012281, WALNUT_00013187, WALNUT_00023911, WALNUT_00017869, WALNUT_00022690, WALNUT_00030507, WALNUT_00006281, WALNUT_00026198, WALNUT_00014149, WALNUT_00014541, WALNUT_00017779, WALNUT_00025225, WALNUT_00005295, WALNUT_00026653, WALNUT_00008908, WALNUT_00017724, WALNUT_00001168, WALNUT_00000746, WALNUT_00026044,
WALNUT_00005622, WALNUT_00000975, WALNUT_00022469, WALNUT_00003293, WALNUT_00007501, WALNUT_00005206, WALNUT_00007225, WALNUT_00006260, WALNUT_00021891, WALNUT_00004167, WALNUT_00006701, WALNUT_00008317, WALNUT_00015965, WALNUT_00016280, WALNUT_00005402, WALNUT_00031932, WALNUT_00011566, WALNUT_00002898, WALNUT_00003232, WALNUT_00008851, WALNUT_00020836, WALNUT_00011070, WALNUT_00020623, WALNUT_00025855, WALNUT_00027184,
WALNUT_00030970, WALNUT_00029705, WALNUT_00025134, WALNUT_00003163, WALNUT_00024259, WALNUT_00000495, WALNUT_00006051, WALNUT_00018424, WALNUT_00021224, WALNUT_00015779, WALNUT_00021855, WALNUT_00024764, WALNUT_00026668, WALNUT_00008840, WALNUT_00007621, WALNUT_00010338, WALNUT_00010392, WALNUT_00014714, WALNUT_00021830, WALNUT_00003416, WALNUT_00029835, WALNUT_00004573, WALNUT_00010366, WALNUT_00002428, WALNUT_00004571,
WALNUT_00008666, WALNUT_00031497, WALNUT_00011752, WALNUT_00011662, WALNUT_00004832, WALNUT_00002620, WALNUT_00005857, WALNUT_00024412, WALNUT_00013504, WALNUT_00004390, WALNUT_00006878, WALNUT_00028460, WALNUT_00017015, WALNUT_00008833, WALNUT_00023428, WALNUT_00012189, WALNUT_00025089, WALNUT_00022060, WALNUT_00027755, WALNUT_00017187, WALNUT_00025191, WALNUT_00008376, WALNUT_00001625, WALNUT_00007896, WALNUT_00009657,
WALNUT_00021198, WALNUT_00023231, WALNUT_00007283, WALNUT_00010502, WALNUT_00023241, WALNUT_00011266, WALNUT_00030773, WALNUT_00025441, WALNUT_00000326, WALNUT_00026286, WALNUT_00004052, WALNUT_00005558, WALNUT_00012574, WALNUT_00008618, WALNUT_00010799, WALNUT_00017274, WALNUT_00021538, WALNUT_00015311, WALNUT_00008012, WALNUT_00030167, WALNUT_00009466, WALNUT_00016353, WALNUT_00015540, WALNUT_00014901, WALNUT_00014798,
WALNUT_00025150, WALNUT_00012787, WALNUT_00022598, WALNUT_00005755, WALNUT_00016021, WALNUT_00010320, WALNUT_00031207, WALNUT_00002028, WALNUT_00015009, WALNUT_00000550, WALNUT_00026616, WALNUT_00001708, WALNUT_00019734, WALNUT_00013921, WALNUT_00023578, WALNUT_00010401, WALNUT_00023839, WALNUT_00008329, WALNUT_00014644, WALNUT_00004092, WALNUT_00007580, WALNUT_00017992, WALNUT_00014863, WALNUT_00021641, WALNUT_00011789,
WALNUT_00005805, WALNUT_00021408, WALNUT_00005519, WALNUT_00014659, WALNUT_00004529, WALNUT_00028934, WALNUT_00005163, WALNUT_00002416, WALNUT_00005364, WALNUT_00014857, WALNUT_00004373, WALNUT_00008932, WALNUT_00005127, WALNUT_00029023, WALNUT_00010793, WALNUT_00023996, WALNUT_00023805, WALNUT_00029146, WALNUT_00019209, WALNUT_00012713, WALNUT_00008793, WALNUT_00024179, WALNUT_00019595, WALNUT_00016505, WALNUT_00018093,
WALNUT_00003220, WALNUT_00012898, WALNUT_00028015, WALNUT_00011144, WALNUT_00009848, WALNUT_00016844, WALNUT_00017568, WALNUT_00021574, WALNUT_00007378, WALNUT_00006407, WALNUT_00020862, WALNUT_00029502, WALNUT_00002159, WALNUT_00018551, WALNUT_00007579, WALNUT_00010873, WALNUT_00026745, WALNUT_00027897, WALNUT_00018879, WALNUT_00023026, WALNUT_00000287, WALNUT_00006464, WALNUT_00030519, WALNUT_00032113, WALNUT_00023073,
WALNUT_00013783, WALNUT_00011486, WALNUT_00012206, WALNUT_00005919, WALNUT_00022269, WALNUT_00027569, WALNUT_00020570, WALNUT_00026213, WALNUT_00002614, WALNUT_00010674, WALNUT_00029754, WALNUT_00019826, WALNUT_00014209, WALNUT_00007775, WALNUT_00022276, WALNUT_00027429, WALNUT_00012944, WALNUT_00007171, WALNUT_00018566, WALNUT_00018938, WALNUT_00030063, WALNUT_00002057, WALNUT_00020038, WALNUT_00009859, WALNUT_00027777,
WALNUT_00020564, WALNUT_00005094, WALNUT_00023095, WALNUT_00026097, WALNUT_00032175, WALNUT_00025117, WALNUT_00015305, WALNUT_00026388, WALNUT_00023197, WALNUT_00010985, WALNUT_00023084, WALNUT_00026565, WALNUT_00030872, WALNUT_00015503, WALNUT_00013271, WALNUT_00021064, WALNUT_00013952, WALNUT_00000193, WALNUT_00002417, WALNUT_00020282, WALNUT_00028027, WALNUT_00020552, WALNUT_00000171, WALNUT_00021250, WALNUT_00019992,
WALNUT_00028345, WALNUT_00001513, WALNUT_00027384, WALNUT_00011013, WALNUT_00003537, WALNUT_00026041, WALNUT_00006245, WALNUT_00004169, WALNUT_00018098, WALNUT_00003569, WALNUT_00027950, WALNUT_00016750, WALNUT_00011954, WALNUT_00011812, WALNUT_00010318, WALNUT_00014539, WALNUT_00022940, WALNUT_00028996, WALNUT_00009851, WALNUT_00000008, WALNUT_00022603, WALNUT_00020140, WALNUT_00019191, WALNUT_00009792, WALNUT_00031847,
WALNUT_00002092, WALNUT_00010047, WALNUT_00007937, WALNUT_00020863, WALNUT_00006905, WALNUT_00025363, WALNUT_00028917, WALNUT_00029078, WALNUT_00002893, WALNUT_00017756, WALNUT_00009650, WALNUT_00022030, WALNUT_00029512, WALNUT_00004029, WALNUT_00022382, WALNUT_00004312, WALNUT_00008617, WALNUT_00021762, WALNUT_00013319, WALNUT_00018330, WALNUT_00017496, WALNUT_00001041, WALNUT_00008013, WALNUT_00003468, WALNUT_00028494,
WALNUT_00004220, WALNUT_00017175, WALNUT_00025475, WALNUT_00017519, WALNUT_00002184, WALNUT_00007207, WALNUT_00026104, WALNUT_00001260, WALNUT_00006399, WALNUT_00023096, WALNUT_00014013, WALNUT_00020260, WALNUT_00029320, WALNUT_00003654, WALNUT_00000499, WALNUT_00027978, WALNUT_00013180, WALNUT_00004979, WALNUT_00011323, WALNUT_00025212, WALNUT_00018764, WALNUT_00016655, WALNUT_00002338, WALNUT_00003613, WALNUT_00031937,
WALNUT_00003782, WALNUT_00022727, WALNUT_00007153, WALNUT_00005065, WALNUT_00022653, WALNUT_00010930, WALNUT_00015722, WALNUT_00004818, WALNUT_00004746, WALNUT_00011374, WALNUT_00006387, WALNUT_00014784, WALNUT_00011671, WALNUT_00023353, WALNUT_00024370, WALNUT_00028786, WALNUT_00013208, WALNUT_00003894, WALNUT_00023531, WALNUT_00023632, WALNUT_00029543, WALNUT_00015744, WALNUT_00013092, WALNUT_00017924, WALNUT_00023614,
WALNUT_00029013, WALNUT_00026646, WALNUT_00029473, WALNUT_00013133, WALNUT_00024394, WALNUT_00013860, WALNUT_00024907, WALNUT_00024486, WALNUT_00012588, WALNUT_00013884, WALNUT_00004028, WALNUT_00032240, WALNUT_00025900, WALNUT_00022331, WALNUT_00020181, WALNUT_00014525, WALNUT_00006749, WALNUT_00026775, WALNUT_00000071, WALNUT_00017306, WALNUT_00009982, WALNUT_00026655, WALNUT_00006436, WALNUT_00011910, WALNUT_00026595,
WALNUT_00011117, WALNUT_00027957, WALNUT_00014700, WALNUT_00016883, WALNUT_00014453, WALNUT_00013359, WALNUT_00005187, WALNUT_00019336, WALNUT_00001963, WALNUT_00004787, WALNUT_00011072, WALNUT_00015432, WALNUT_00013892, WALNUT_00018756, WALNUT_00012855, WALNUT_00004356, WALNUT_00016685, WALNUT_00029330, WALNUT_00003217, WALNUT_00011567, WALNUT_00006751, WALNUT_00028571, WALNUT_00012030, WALNUT_00029377, WALNUT_00002363,
WALNUT_00011157, WALNUT_00005082, WALNUT_00017277, WALNUT_00011458, WALNUT_00013898, WALNUT_00024349, WALNUT_00029060, WALNUT_00007740, WALNUT_00000062, WALNUT_00010939, WALNUT_00027528, WALNUT_00019996, WALNUT_00028555, WALNUT_00023867, WALNUT_00023292, WALNUT_00010194, WALNUT_00022086, WALNUT_00027303, WALNUT_00000669, WALNUT_00016770, WALNUT_00020004, WALNUT_00010034, WALNUT_00024525, WALNUT_00021899, WALNUT_00028467,
WALNUT_00001860, WALNUT_00001344, WALNUT_00027518, WALNUT_00024001, WALNUT_00026911, WALNUT_00014220, WALNUT_00014705, WALNUT_00010141, WALNUT_00024476, WALNUT_00023777, WALNUT_00009957, WALNUT_00010671, WALNUT_00026686, WALNUT_00009322, WALNUT_00023803, WALNUT_00014972, WALNUT_00004160, WALNUT_00030723, WALNUT_00007040, WALNUT_00020881, WALNUT_00032114, WALNUT_00004863, WALNUT_00005763, WALNUT_00026052, WALNUT_00008681,
WALNUT_00011862, WALNUT_00021010, WALNUT_00001418, WALNUT_00019424, WALNUT_00015888, WALNUT_00012856, WALNUT_00010261, WALNUT_00019151, WALNUT_00001123, WALNUT_00003298, WALNUT_00013167, WALNUT_00014340, WALNUT_00027035, WALNUT_00012094, WALNUT_00007174, WALNUT_00003195, WALNUT_00016789, WALNUT_00006080, WALNUT_00000967, WALNUT_00010341, WALNUT_00025138, WALNUT_00021039, WALNUT_00030040, WALNUT_00024870, WALNUT_00025326,
WALNUT_00026870, WALNUT_00029004, WALNUT_00010882, WALNUT_00013865, WALNUT_00001567, WALNUT_00025257, WALNUT_00007024, WALNUT_00007843, WALNUT_00006946, WALNUT_00028817, WALNUT_00009753, WALNUT_00016951, WALNUT_00026810, WALNUT_00007816, WALNUT_00030362, WALNUT_00009381, WALNUT_00000421, WALNUT_00002924, WALNUT_00026839, WALNUT_00002134, WALNUT_00010648, WALNUT_00007353, WALNUT_00026743, WALNUT_00007815, WALNUT_00011195,
WALNUT_00004788, WALNUT_00017517, WALNUT_00032243, WALNUT_00026722, WALNUT_00030448, WALNUT_00000895, WALNUT_00002098, WALNUT_00029384, WALNUT_00004333, WALNUT_00022311, WALNUT_00013684, WALNUT_00003862, WALNUT_00010248, WALNUT_00009662, WALNUT_00012780, WALNUT_00000056, WALNUT_00009784, WALNUT_00020622, WALNUT_00018779, WALNUT_00029893, WALNUT_00000512, WALNUT_00024784, WALNUT_00011664, WALNUT_00025662, WALNUT_00000833,
WALNUT_00011255, WALNUT_00024109, WALNUT_00030399, WALNUT_00007831, WALNUT_00018732, WALNUT_00019877, WALNUT_00020309, WALNUT_00017840, WALNUT_00004962, WALNUT_00004528, WALNUT_00009781, WALNUT_00016709, WALNUT_00002850, WALNUT_00006510, WALNUT_00023386, WALNUT_00017998, WALNUT_00029838, WALNUT_00001639, WALNUT_00011068, WALNUT_00006948, WALNUT_00016607, WALNUT_00006259, WALNUT_00029155, WALNUT_00005656, WALNUT_00020612,
WALNUT_00027169, WALNUT_00029017, WALNUT_00005095, WALNUT_00017111, WALNUT_00012007, WALNUT_00004496, WALNUT_00002501, WALNUT_00015415, WALNUT_00013500, WALNUT_00013262, WALNUT_00029106, WALNUT_00018846, WALNUT_00013485, WALNUT_00026332, WALNUT_00030916, WALNUT_00029190, WALNUT_00013458, WALNUT_00010455, WALNUT_00015438, WALNUT_00000545, WALNUT_00030658, WALNUT_00020642, WALNUT_00018165, WALNUT_00030457, WALNUT_00004368,
WALNUT_00028756, WALNUT_00019515, WALNUT_00006249, WALNUT_00001941, WALNUT_00004484, WALNUT_00004676, WALNUT_00019103, WALNUT_00018037, WALNUT_00026832, WALNUT_00019602, WALNUT_00012820, WALNUT_00021343, WALNUT_00021711, WALNUT_00001631, WALNUT_00009379, WALNUT_00009791, WALNUT_00021094, WALNUT_00023799, WALNUT_00005920, WALNUT_00017280, WALNUT_00028944, WALNUT_00004306, WALNUT_00021714, WALNUT_00022793, WALNUT_00012567,
WALNUT_00025954, WALNUT_00005324, WALNUT_00026022, WALNUT_00030343, WALNUT_00028074, WALNUT_00025387, WALNUT_00010066, WALNUT_00009261, WALNUT_00015821, WALNUT_00018046, WALNUT_00028016, WALNUT_00029919, WALNUT_00025194, WALNUT_00029294, WALNUT_00000339, WALNUT_00016948, WALNUT_00007236, WALNUT_00020742, WALNUT_00007597, WALNUT_00000415, WALNUT_00023517, WALNUT_00031437, WALNUT_00008652, WALNUT_00018998, WALNUT_00007424,
WALNUT_00023756, WALNUT_00026609, WALNUT_00003469, WALNUT_00023068, WALNUT_00007977, WALNUT_00012235, WALNUT_00026859, WALNUT_00028236, WALNUT_00018325, WALNUT_00024171, WALNUT_00021669, WALNUT_00003325, WALNUT_00028252, WALNUT_00019571, WALNUT_00006301, WALNUT_00021747, WALNUT_00016254, WALNUT_00023523, WALNUT_00023790, WALNUT_00013217, WALNUT_00012911, WALNUT_00017971, WALNUT_00020830, WALNUT_00009694, WALNUT_00020204,
WALNUT_00011380, WALNUT_00006177, WALNUT_00013055, WALNUT_00023119, WALNUT_00028276, WALNUT_00001748, WALNUT_00026738, WALNUT_00019095, WALNUT_00012339, WALNUT_00016560, WALNUT_00008896, WALNUT_00004136, WALNUT_00006337, WALNUT_00023086, WALNUT_00003326, WALNUT_00014702, WALNUT_00012351, WALNUT_00027680, WALNUT_00017315, WALNUT_00000037, WALNUT_00025720, WALNUT_00000820, WALNUT_00016090, WALNUT_00000989, WALNUT_00004790,
WALNUT_00028549, WALNUT_00016758, WALNUT_00011755, WALNUT_00017135, WALNUT_00030464, WALNUT_00004631, WALNUT_00017538, WALNUT_00008607, WALNUT_00017480, WALNUT_00016039, WALNUT_00005781, WALNUT_00011513, WALNUT_00000358, WALNUT_00005578, WALNUT_00016321, WALNUT_00017776, WALNUT_00009782, WALNUT_00014430, WALNUT_00009224, WALNUT_00013664, WALNUT_00020577, WALNUT_00004384, WALNUT_00011617, WALNUT_00025382, WALNUT_00004475,
WALNUT_00024482, WALNUT_00028452, WALNUT_00019416, WALNUT_00017381, WALNUT_00015053, WALNUT_00010122, WALNUT_00022670, WALNUT_00001510, WALNUT_00014668, WALNUT_00003883, WALNUT_00004958, WALNUT_00019897, WALNUT_00029068, WALNUT_00010945, WALNUT_00026018, WALNUT_00011563, WALNUT_00019661, WALNUT_00012136, WALNUT_00031830, WALNUT_00029188, WALNUT_00002185, WALNUT_00021504, WALNUT_00014604, WALNUT_00017612, WALNUT_00022267,
WALNUT_00029908, WALNUT_00002234, WALNUT_00009555
